A KEGG organism pathway
Organism: Helicobacter winghamensis (Prokaryotes > Bacteria > Campylobacterota > Helicobacter)
Genes are placed on KEGG's reference pathway by orthology. The organism may not use every step.

## Reactions
  di-trans,poly-cis-Undecaprenyl diphosphate => di-trans,poly-cis-Undecaprenyl phosphate. di-trans,poly-cis-Undecaprenyl diphosphate + H2O <=> di-trans,poly-cis-Undecaprenyl phosphate + Orthophosphate (R05627, EC 3.6.1.27). Catalysed by undecaprenyl-diphosphatase: A0Z60_02235.
  D-Alanine + (DAG)1 (Glc)2 (GlcNAc)1 (Gro)2 (*)1 (P)2 => (Ala)1 (DAG)1 (Glc)2 (GlcNAc)1 (Gro)2 (*)1 (P)2. ATP + D-Alanine + G13185 <=> AMP + Diphosphate + G13186 (R12812, EC 6.1.1.13). Catalysed by D-alanine--poly(phosphoribitol) ligase subunit 2: A0Z60_08015.
  D-Alanine + (DAG)1 (Gal)2 (Glc)1 (Gro)2 (*)1 (P)2 => (Ala)1 (DAG)1 (Gal)2 (Glc)1 (Gro)2 (*)1 (P)2. ATP + D-Alanine + G13192 <=> AMP + Diphosphate + G13193 (R12904, EC 6.1.1.13). Catalysed by D-alanine--poly(phosphoribitol) ligase subunit 2: A0Z60_08015.
  D-Alanine + alpha-Glycosylated WTA => (Ala)1 (Glc)1 (GlcNAc)1 (Gro)2 (ManNAc)1 (*)1 (P)2 (PP-Und)1. ATP + D-Alanine + alpha-Glycosylated WTA <=> AMP + Diphosphate + G13180 (R12863, EC 6.1.1.13). Catalysed by D-alanine--poly(phosphoribitol) ligase subunit 2: A0Z60_08015.
  D-Alanine + beta-Glycosylated WTA => (Ala)1 (Glc)1 (GlcNAc)1 (Gro)1 (ManNAc)1 (Rib-ol)2 (*)1 (P)3 (PP-Und)1. ATP + D-Alanine + beta-Glycosylated WTA <=> AMP + Diphosphate + G13171 (R12867, EC 6.1.1.13). Catalysed by D-alanine--poly(phosphoribitol) ligase subunit 2: A0Z60_08015.
  D-Alanine + alpha-O-GlcNAcylated WTA => (Ala)1 (GlcNAc)2 (Gro)2 (ManNAc)1 (Rib-ol)1 (*)1 (P)3 (PP-Und)1. ATP + D-Alanine + alpha-O-GlcNAcylated WTA <=> AMP + Diphosphate + G13175 (R12871, EC 6.1.1.13). Catalysed by D-alanine--poly(phosphoribitol) ligase subunit 2: A0Z60_08015.
  D-Alanine + beta-O-GlcNAcylated WTA => (Ala)1 (GlcNAc)2 (Gro)2 (ManNAc)1 (Rib-ol)1 (*)1 (P)3 (PP-Und)1. ATP + D-Alanine + beta-O-GlcNAcylated WTA <=> AMP + Diphosphate + G13177 (R12873, EC 6.1.1.13). Catalysed by D-alanine--poly(phosphoribitol) ligase subunit 2: A0Z60_08015.
  D-Alanine + (GlcNAc)2 (Gro)2 (ManNAc)1 (Rib-ol)1 (*)1 (P)3 (PP-Und)1 => (Ala)1 (GlcNAc)2 (Gro)2 (ManNAc)1 (Rib-ol)1 (*)1 (P)3 (PP-Und)1. ATP + D-Alanine + G13178 <=> AMP + Diphosphate + G13179 (R12875, EC 6.1.1.13). Catalysed by D-alanine--poly(phosphoribitol) ligase subunit 2: A0Z60_08015.

Name of this pathway: Teichoic acid biosynthesis - Helicobacter winghamensis
KEGG pathway hwi00552
Class: Metabolism > Glycan biosynthesis and metabolism

Teichoic acids (TAs) are a class of cell surface glycopolymers found in the cell wall of Gram-positive bacteria. They are anionic polymers consisting of glycerol phosphate (GroP) or ribitol phosphate (RboP) repeat units linked by phosphodiester bonds. There are two types of teichoic acids: wall teichoic acid (WTA), which is attached to peptidoglycan by a disaccharide linkage unit, and lipoteichoic acid (LTA), which is attached to the plasma membrane by the Glc-DAG anchor. The repat units of both WTA and LTA may further be modified by glycosyl residues and/or D-alanine esters, generating structural variations.
